Oropetium_20150105_13025 targets
Oropetium thomaeum, PlantRegMap

Method: promoter motif matches that lie in conserved elements or pass the FunTFBS conservation filter

Targets with a functional binding site (FunTFBS) (34):
Oropetium_20150105_00781, Oropetium_20150105_01682, Oropetium_20150105_01972, Oropetium_20150105_01973, Oropetium_20150105_03023, Oropetium_20150105_03383, Oropetium_20150105_05188, Oropetium_20150105_06071, Oropetium_20150105_06585, Oropetium_20150105_08411, Oropetium_20150105_08965, Oropetium_20150105_09293, Oropetium_20150105_09735, Oropetium_20150105_10679, Oropetium_20150105_11346, Oropetium_20150105_12799, Oropetium_20150105_15895, Oropetium_20150105_16790, Oropetium_20150105_17195, Oropetium_20150105_18039, Oropetium_20150105_18357, Oropetium_20150105_20124, Oropetium_20150105_20223, Oropetium_20150105_21066, Oropetium_20150105_21299,
Oropetium_20150105_22169, Oropetium_20150105_22560, Oropetium_20150105_23589, Oropetium_20150105_24126, Oropetium_20150105_24240, Oropetium_20150105_26042, Oropetium_20150105_26203, Oropetium_20150105_27142, Oropetium_20150105_27144

Targets with a motif in a conserved element (87):
Oropetium_20150105_00030, Oropetium_20150105_00115, Oropetium_20150105_00301, Oropetium_20150105_00314, Oropetium_20150105_00387, Oropetium_20150105_01617, Oropetium_20150105_01914, Oropetium_20150105_01927, Oropetium_20150105_02250, Oropetium_20150105_02433, Oropetium_20150105_02560, Oropetium_20150105_04290, Oropetium_20150105_04332, Oropetium_20150105_04426, Oropetium_20150105_04888, Oropetium_20150105_05112, Oropetium_20150105_05209, Oropetium_20150105_06043, Oropetium_20150105_06233, Oropetium_20150105_06520, Oropetium_20150105_06636, Oropetium_20150105_06704, Oropetium_20150105_06898, Oropetium_20150105_07226, Oropetium_20150105_07353,
Oropetium_20150105_07794, Oropetium_20150105_07853, Oropetium_20150105_08022, Oropetium_20150105_08356, Oropetium_20150105_08787, Oropetium_20150105_09276, Oropetium_20150105_10489, Oropetium_20150105_10985, Oropetium_20150105_11144, Oropetium_20150105_11305, Oropetium_20150105_11347, Oropetium_20150105_12142, Oropetium_20150105_12500, Oropetium_20150105_12820, Oropetium_20150105_14078, Oropetium_20150105_14407, Oropetium_20150105_14783, Oropetium_20150105_14880, Oropetium_20150105_15097, Oropetium_20150105_15263, Oropetium_20150105_15752, Oropetium_20150105_15984, Oropetium_20150105_16048, Oropetium_20150105_16311, Oropetium_20150105_16328,
Oropetium_20150105_16362, Oropetium_20150105_16542, Oropetium_20150105_16561, Oropetium_20150105_16995, Oropetium_20150105_18146, Oropetium_20150105_18181, Oropetium_20150105_18199, Oropetium_20150105_18201, Oropetium_20150105_18283, Oropetium_20150105_18403, Oropetium_20150105_18467, Oropetium_20150105_18570, Oropetium_20150105_19081, Oropetium_20150105_19111, Oropetium_20150105_19644, Oropetium_20150105_19883, Oropetium_20150105_20247, Oropetium_20150105_20339, Oropetium_20150105_20836, Oropetium_20150105_21858, Oropetium_20150105_22087, Oropetium_20150105_22478, Oropetium_20150105_22563, Oropetium_20150105_22612, Oropetium_20150105_23553,
Oropetium_20150105_23607, Oropetium_20150105_24135, Oropetium_20150105_24377, Oropetium_20150105_24467, Oropetium_20150105_24953, Oropetium_20150105_25133, Oropetium_20150105_25134, Oropetium_20150105_25195, Oropetium_20150105_25625, Oropetium_20150105_26457, Oropetium_20150105_26486, Oropetium_20150105_27372
